One subsystem of AGORA2 Edwardsiella tarda 080813, a genome-scale metabolic model of Edwardsiella tarda 080813, version 2.01: 3 reactions and 3 genes.

1. Carnityl-CoA dehydratse, EC 4.2.1.149
   L-Carnitinyl-CoA ⇌ crotonobetainyl-CoA + H2O  (cytosol)
   Genes: caiD [ETEE_RS03350]

2. NADPH protein-disulfide oxidoreductase
   NADP+ + Protein dithiol ⇌ H+ + NADPH + Protein disulfide  (cytosol)
   Genes: ETEE_RS09370

3. Peptide-methionine thioredoxin-disulfide S-oxidoreductase
   H2O + Peptide-L-methionine + Oxidized thioredoxin ⇌ Peptide-L-methionine (R)-S-oxide + Reduced thioredoxin  (cytosol)
   Genes: msrB [ETEE_RS15815]

Genes: caiD, ETEE_RS09370, msrB

Subsystem: Others